# External stimuli response > pathogen > defense mechanisms > defensin activities

Organism: Cucumis sativus
Source: MapMan bin assignment (MapMan store resource 536)

External stimuli response > pathogen > defense mechanisms > defensin activities > defensin (PDF1) (1):
- csav3_3g044510

External stimuli response > pathogen > defense mechanisms > defensin activities > defensin (PDF2) (1):
csav3_2g019810

External stimuli response > pathogen > defense mechanisms > defensin activities > defensin (PDF3) (3):
- csav3_2g008640
- csav3_5g037810
- csav3_5g037820

Identifier: 26.9.3.2
Parent bin: External stimuli response > pathogen > defense mechanisms
Child terms with annotated genes: External stimuli response > pathogen > defense mechanisms > defensin activities > defensin (PDF1) (1); External stimuli response > pathogen > defense mechanisms > defensin activities > defensin (PDF2) (1); External stimuli response > pathogen > defense mechanisms > defensin activities > defensin (PDF3) (3)
